Organism: Glycine max
Source: MapMan bin assignment (PLAZA 5.0)

Genes assigned to this bin (1):
- LOC100784576 (altered inheritance rate of mitochondria protein 25)

MapMan bin: Lipid metabolism > lipid trafficking > endoplasmic reticulum-plastid lipid transfer > phospholipid transverse translocation > phospholipid scramblase
Identifier: 5.8.2.1.2
Parent bin: Lipid metabolism > lipid trafficking > endoplasmic reticulum-plastid lipid transfer > phospholipid transverse translocation
